Lipid metabolism > lipid trafficking > endoplasmic reticulum-plastid lipid transfer > TGD lipid importer complex > ATPase component TGD3
Arabidopsis thaliana, MapMan bin assignment (PLAZA 5.0)

Identifier: 5.8.2.2.3
Parent bin: Lipid metabolism > lipid trafficking > endoplasmic reticulum-plastid lipid transfer > TGD lipid importer complex

Genes assigned to this bin (1):
- ABCI13 (non-intrinsic ABC protein 11)
